Organism: Teichococcus rhizosphaerae. Proteins placed by automatic annotation (unreviewed entries).

Sub-pathway: 5-aminolevulinate from glycine
Step 1 of 1: 5-aminolevulinate synthase (EC 2.3.1.37). Genes: hemA (CR162_05830, A0A2C7ABT8)
  succinyl-CoA + glycine + H(+) = 5-aminolevulinate + CO2 + CoA [RHEA:12921]

Sub-pathway: coproporphyrinogen-III from 5-aminolevulinate
Step 1 of 4: porphobilinogen synthase (EC 4.2.1.24). Genes: CR162_07240 (A0A2C6ZB55)
  2 5-aminolevulinate = porphobilinogen + 2 H2O + H(+) [RHEA:24064]
Step 2 of 4: hydroxymethylbilane synthase (EC 2.5.1.61). Genes: hemC (CR162_15950, A0A2C7AA29), hemC (CR162_04555, A0A2C7AHC0)
  4 porphobilinogen + H2O = hydroxymethylbilane + 4 NH4(+) [RHEA:13185]
Step 4 of 4: uroporphyrinogen decarboxylase (EC 4.1.1.37). Genes: hemE (CR162_09700, A0A2C7AED7)
  uroporphyrinogen III + 4 H(+) = coproporphyrinogen III + 4 CO2 [RHEA:19865]

Sub-pathway: protoporphyrinogen-IX from coproporphyrinogen-III (AdoMet route)
Step 1 of 1: coproporphyrinogen dehydrogenase (EC 1.3.98.3). Genes: hemN (CR162_20125, A0A2C7A961)
  coproporphyrinogen III + 2 S-adenosyl-L-methionine = protoporphyrinogen IX + 2 5'-deoxyadenosine + 2 L-methionine + 2 CO2 [RHEA:15425]

Sub-pathway: protoporphyrinogen-IX from coproporphyrinogen-III (O2 route)
Step 1 of 1: coproporphyrinogen oxidase (EC 1.3.3.3). Genes: hemF (CR162_13235, A0A2C7A8V1)
  coproporphyrinogen III + O2 + 2 H(+) = protoporphyrinogen IX + 2 CO2 + 2 H2O [RHEA:18257]

Sub-pathway: protoporphyrin-IX from protoporphyrinogen-IX
Step 1 of 1. Genes: CR162_14080 (A0A2C7AA28), CR162_11730 (A0A2C7ADV2)
  protoporphyrinogen IX + 3 A = protoporphyrin IX + 3 AH2 [RHEA:62000]

Pathway: protoporphyrin-IX biosynthesis (porphyrin-containing compound metabolism) in Teichococcus rhizosphaerae.
